N-acetylmuramate degradation in Photobacterium aquae

Class: Amino-sugar metabolism. Proteins placed by automatic annotation (unreviewed entries).

Member: N-acetylmuramic acid 6-phosphate etherase (EC 4.2.1.126). Genes: murQ (ABT56_14365, A0A0J1GY92)
  N-acetyl-D-muramate 6-phosphate + H2O = N-acetyl-D-glucosamine 6-phosphate + (R)-lactate [RHEA:26410]
